L-threonine biosynthesis in Janibacter cremeus

Class: Amino-acid biosynthesis. Proteins placed by automatic annotation (unreviewed entries).

Sub-pathway: L-threonine from L-aspartate
Step 1 of 5: aspartate kinase (EC 2.7.2.4). Genes: BJY20_002096 (A0A852VWT1)
  L-aspartate + ATP = 4-phospho-L-aspartate + ADP [RHEA:23776]
Step 2 of 5: aspartate-semialdehyde dehydrogenase (EC 1.2.1.11). Genes: asd (BJY20_002812, A0A852VVJ0)
  L-aspartate 4-semialdehyde + phosphate + NADP(+) = 4-phospho-L-aspartate + NADPH + H(+) [RHEA:24284]
Step 3 of 5: homoserine dehydrogenase (EC 1.1.1.3). Genes: BJY20_000749 (A0A852VJS1)
  L-homoserine + NAD(+) = L-aspartate 4-semialdehyde + NADH + H(+) [RHEA:15757]
  L-homoserine + NADP(+) = L-aspartate 4-semialdehyde + NADPH + H(+) [RHEA:15761]
Step 4 of 5: homoserine kinase (EC 2.7.1.39). Genes: thrB (BJY20_000747, A0A852VU69)
  L-homoserine + ATP = O-phospho-L-homoserine + ADP + H(+) [RHEA:13985]
Step 5 of 5: threonine synthase (EC 4.2.3.1). Genes: BJY20_000748 (A0A852VMK5)
  O-phospho-L-homoserine + H2O = L-threonine + phosphate [RHEA:10840]
